A KEGG organism pathway
Organism: Gekko japonicus (Schlegel's Japanese gecko) (Eukaryotes > Animals > Reptiles > Squamata)
Genes are placed on KEGG's reference pathway by orthology. The organism may not use every step.

Reaction sequence 1
Step 1: Dolichyl phosphate D-mannose + [Protein]-L-serine => (Man)1 (Ser/Thr)1. Dolichyl phosphate D-mannose + [Protein]-L-serine <=> Dolichyl phosphate + G13027 (R07620, EC 2.4.1.109). Catalysed by dolichyl-phosphate-mannose-protein mannosyltransferase: POMT1 (107109055), POMT2 (107116470).
Step 2: (Man)1 (Ser/Thr)1 => (GlcNAc)1 (Man)1 (Ser/Thr)1. UDP-N-acetyl-D-glucosamine + G13027 <=> UDP + G13087 (R11407, EC 2.4.1.312). Catalysed by protein O-mannose beta-1,4-N-acetylglucosaminyltransferase: POMGNT2 (107111512).
Step 3: (GlcNAc)1 (Man)1 (Ser/Thr)1 => O-mannose core M3. G13087 + UDP-N-acetyl-D-galactosamine <=> O-mannose core M3 + UDP (R12292, EC 2.4.1.313). Catalysed by beta-1,3-N-acetylgalactosaminyltransferase 2: B3GALNT2 (107117761).
Step 4: O-mannose core M3 => Phospho-core M3. O-mannose core M3 + ATP <=> Phospho-core M3 + ADP (R12293, EC 2.7.1.183). Catalysed by glycoprotein-mannosyl O6-kinase: POMK (107107431).
Step 5: New starting compound: CTP + D-Ribitol 5-phosphate => CDP-ribitol. CTP + D-Ribitol 5-phosphate <=> Diphosphate + CDP-ribitol (R02921, EC 2.7.7.40). Catalysed by D-ribitol-5-phosphate cytidylyltransferase: CRPPA (107119139).
Step 6: CDP-ribitol + Phospho-core M3 => (GalNAc)1 (GlcNAc)1 (Man)1 (Rib-ol)1 (P)2 (Ser/Thr)1. Phospho-core M3 + CDP-ribitol <=> G13093 + CMP (R12294, EC 2.7.8.-). Catalysed by fukutin: FKTN (107113265).
Step 7: (GalNAc)1 (GlcNAc)1 (Man)1 (Rib-ol)1 (P)2 (Ser/Thr)1 => (GalNAc)1 (GlcNAc)1 (Man)1 (Rib-ol)2 (P)3 (Ser/Thr)1. G13093 + CDP-ribitol <=> G13094 + CMP (R12295, EC 2.7.8.-). Catalysed by fukutin-related protein: FKRP (107121228).
Step 8: (GalNAc)1 (GlcNAc)1 (Man)1 (Rib-ol)2 (P)3 (Ser/Thr)1 => (GalNAc)1 (GlcNAc)1 (Man)1 (Rib-ol)2 (Xyl)1 (P)3 (Ser/Thr)1. UDP-D-xylose + G13094 <=> UDP + G13095 (R12244, EC 2.4.2.61). Catalysed by alpha-dystroglycan beta1,4-xylosyltransferase: RXYLT1 (107123401).
Step 9: (GalNAc)1 (GlcNAc)1 (Man)1 (Rib-ol)2 (Xyl)1 (P)3 (Ser/Thr)1 => (GalNAc)1 (GlcA)1 (GlcNAc)1 (Man)1 (Rib-ol)2 (Xyl)1 (P)3 (Ser/Thr)1. G13095 + UDP-D-glucuronate <=> G13096 + UDP (R12296, EC 2.4.1.-). Catalysed by beta-1,4-glucuronyltransferase 1: B4GAT1 (107111037).
Step 10: (GalNAc)1 (GlcA)1 (GlcNAc)1 (Man)1 (Rib-ol)2 (Xyl)1 (P)3 (Ser/Thr)1 => (GalNAc)1 (GlcA)1 (GlcNAc)1 (Man)1 (Rib-ol)2 (Xyl)2 (P)3 (Ser/Thr)1. G13096 + UDP-D-xylose <=> G13097 + UDP (R12297, EC 2.4.2.-). Catalysed by glycosyltransferase-like protein LARGE: LARGE2 (107108099), 107118339, LARGE1 (107124183).
Step 11: (GalNAc)1 (GlcA)1 (GlcNAc)1 (Man)1 (Rib-ol)2 (Xyl)2 (P)3 (Ser/Thr)1 => (GalNAc)1 (GlcA)2 (GlcNAc)1 (Man)1 (Rib-ol)2 (Xyl)2 (P)3 (Ser/Thr)1. G13097 + UDP-D-glucuronate <=> G13098 + UDP (R12298, EC 2.4.1.-). Catalysed by glycosyltransferase-like protein LARGE: LARGE2, 107118339, LARGE1.

Further reactions
  (Man)1 (Ser/Thr)1 => (GlcNAc)1 (Man)1 (Ser/Thr)1. UDP-N-acetyl-D-glucosamine + G13027 <=> UDP + G13026 (R07619, EC 2.4.1.-). Catalysed by beta-1,2-N-acetylglucosaminyltransferase: POMGNT1 (107119474).
  (GlcNAc)1 (Man)1 (Ser/Thr)1 => (GlcNAc)2 (Man)1 (Ser/Thr)1. UDP-N-acetyl-D-glucosamine + G13026 <=> UDP + G13028 (R07621, EC 2.4.1.-). Catalysed by mannosyl alpha-1,6-glycoprotein beta-1,6-N-acetyl-glucosaminyltransferase, isozyme B: MGAT5B (107113485).

Other genes on the map
  107106043: galactosylgalactosylxylosylprotein 3-beta-glucuronosyltransferase 1-like [K00735; EC 2.4.1.135]
  B3GAT1 (107116871): beta-1,3-glucuronyltransferase 1 [K00735; EC 2.4.1.135]
  ST3GAL3 (107120284): ST3 beta-galactoside alpha-2,3-sialyltransferase 3 [K00781; EC 2.4.3.6]
  FUT9 (107121221): fucosyltransferase 9 [K03663; EC 2.4.1.152]
  FUT4 (107109611): galactoside alpha-1,3-fucosyltransferase 4 [K07632; EC 2.4.1.-]
  B4GALT1 (107110573): beta-1,4-galactosyltransferase 1 [K07966; EC 2.4.1.22, 2.4.1.90, 2.4.1.38, 2.4.1.-]
  B4GALT2 (107120293): beta-1,4-galactosyltransferase 2 [K07967; EC 2.4.1.22, 2.4.1.90, 2.4.1.38, 2.4.1.-]
  107106046: beta-1,4-galactosyltransferase 3-like [K07968; EC 2.4.1.90, 2.4.1.38, 2.4.1.-]
  B4GALT3 (107121751): beta-1,4-galactosyltransferase 3 [K07968; EC 2.4.1.90, 2.4.1.38, 2.4.1.-]
  107122018: beta-1,4-galactosyltransferase 3-like [K07968; EC 2.4.1.90, 2.4.1.38, 2.4.1.-]
  CHST10 (107126178): carbohydrate 3-sulfotransferase 10 [K09674; EC 2.8.2.-]
  B3GAT2 (107111644): beta-1,3-glucuronyltransferase 2 [K10157; EC 2.4.1.135]

The pathway described above: Mannose type O-glycan biosynthesis - Gekko japonicus (Schlegel's Japanese gecko)
KEGG pathway gja00515
Class: Metabolism > Glycan biosynthesis and metabolism

Modules complete in this genome
  O-glycan biosynthesis, mannose type (core M3) (M00872)
